# Pyruvate metabolism - Sporomusa paucivorans
KEGG pathway spax00620
Organism: Sporomusa paucivorans (Prokaryotes > Bacteria > other Bacillota > Sporomusa)
The steps and any description are KEGG's general ones. This genome's genes are matched to them by orthology.
Only part of this genome's gene assignments is listed here.
Class: Metabolism > Carbohydrate metabolism

Reactions
  Acetyl-CoA <=> Acetyl phosphate. Acetyl-CoA + Orthophosphate <=> CoA + Acetyl phosphate (R00230, EC 2.3.1.8). Catalysed by putative phosphotransacetylase: pduL_1 (SPX_10700), pduL_2 (SPX_20880).
